Organism: Aspergillus wentii DTO 134E9. Proteins placed by automatic annotation (unreviewed entries).

Member: molybdopterin synthase sulfurtransferase (EC 2.8.1.11); molybdopterin-synthase adenylyltransferase (EC 2.7.7.80). Genes: uba4 (ASPWEDRAFT_152876, A0A1L9RQC5)
  [molybdopterin-synthase sulfur-carrier protein]-C-terminal Gly-Gly-AMP + S-sulfanyl-L-cysteinyl-[cysteine desulfurase] + AH2 = [molybdopterin-synthase sulfur-carrier protein]-C-terminal-Gly-aminoethanethioate + L-cysteinyl-[cysteine desulfurase] + A + AMP + 2 H(+) [RHEA:48612]
  [molybdopterin-synthase sulfur-carrier protein]-C-terminal Gly-Gly + ATP + H(+) = [molybdopterin-synthase sulfur-carrier protein]-C-terminal Gly-Gly-AMP + diphosphate [RHEA:43616]
Member: tRNA carboxymethyluridine synthase (EC 2.3.1.311). Genes: ASPWEDRAFT_34900 (A0A1L9S2H6)
  uridine(34) in tRNA + acetyl-CoA + S-adenosyl-L-methionine + H2O = 5-(carboxymethyl)uridine(34) in tRNA + 5'-deoxyadenosine + L-methionine + CoA + 2 H(+) [RHEA:61020]
Other members. Genes: ASPWEDRAFT_562759 (A0A1L9RH20), ASPWEDRAFT_38812 (A0A1L9RQB8), NCS2 (ASPWEDRAFT_447740, A0A1L9RQT8), ASPWEDRAFT_24350 (A0A1L9RU19), ASPWEDRAFT_48747 (A0A1L9RUD8), NCS6 (ASPWEDRAFT_49535, A0A1L9RXJ8), ASPWEDRAFT_34631 (A0A1L9S1W2), ASPWEDRAFT_247455 (A0A1L9S1W7)

Pathway: 5-methoxycarbonylmethyl-2-thiouridine-tRNA biosynthesis (trna modification) in Aspergillus wentii DTO 134E9.
